Protoheme biosynthesis in Streptomyces chartreusis NRRL 3882

Class: Porphyrin-containing compound metabolism. Proteins placed by automatic annotation (unreviewed entries).

Member: coproporphyrinogen III oxidase (coproporphyrin-forming) (EC 1.3.3.15). Genes: hemY (SCNRRL3882_1848, A0A2N9B4X1)
  coproporphyrinogen III + 3 O2 = coproporphyrin III + 3 H2O2 [RHEA:43436]
Member: coproporphyrin ferrochelatase (EC 4.99.1.9). Genes: hemH (SCNRRL3882_2010, A0A2N9B5C9)
  Fe-coproporphyrin III + 2 H(+) = coproporphyrin III + Fe(2+) [RHEA:49572]
